# Chromatin organisation > post-translational histone modification > histone lysine methylation > JmjC group histone demethylase activities > histone demethylase (PKDM7)

Organism: Zostera marina
Source: MapMan bin assignment (PLAZA 5.0)

Genes assigned to this bin (3):
- Zosma01g36000
- Zosma05g19600
- Zosma06g18570

Identifier: 12.3.3.8.4
Parent bin: Chromatin organisation > post-translational histone modification > histone lysine methylation > JmjC group histone demethylase activities
